Dimethylallyl diphosphate biosynthesis in Rhizobium esperanzae

Class: Isoprenoid biosynthesis. Proteins placed by automatic annotation (unreviewed entries).

Sub-pathway: dimethylallyl diphosphate from (2E)-4-hydroxy-3-methylbutenyl diphosphate
Step 1 of 1: 4-hydroxy-3-methylbut-2-enyl diphosphate reductase (EC 1.17.7.4). Genes: ispH (GGE15_001976, A0A7W6XWB3)
  isopentenyl diphosphate + 2 oxidized [2Fe-2S]-[ferredoxin] + H2O = (2E)-4-hydroxy-3-methylbut-2-enyl diphosphate + 2 reduced [2Fe-2S]-[ferredoxin] + 2 H(+) [RHEA:24488]
  dimethylallyl diphosphate + 2 oxidized [2Fe-2S]-[ferredoxin] + H2O = (2E)-4-hydroxy-3-methylbut-2-enyl diphosphate + 2 reduced [2Fe-2S]-[ferredoxin] + 2 H(+) [RHEA:24825]
